# 2 > 1 > 1 > 5

Organism: Solanum tuberosum
Source: MapMan bin assignment (Mercator4 v7, UniTato)

Genes assigned to this bin (1):
- Soltu.DM.07G028580

Identifier: 2.1.1.5
Parent bin: Cellular respiration > glycolysis > cytosolic glycolysis
